Glycine, serine, alanine, and threonine metabolism in Vibrio rotiferianus DAT722
Subsystem of AGORA2 Vibrio rotiferianus DAT722, a genome-scale metabolic model of Vibrio rotiferianus DAT722, version 2.01. It holds 25 reactions and 33 genes.

reaction | equation | compartment | EC | gene rule | PMID
aspartate kinase, irreversible | L-aspartate + ATP → 4-Phospho-L-aspartate + ADP | cytosol | - | Vibrio_rotiferianus_DAT722__.RAST.CDS.4366 or Vibrio_rotiferianus_DAT722__.RAST.CDS.1971 or Vibrio_rotiferianus_DAT722__.RAST.CDS.1963 or Vibrio_rotiferianus_DAT722__.RAST.CDS.4963 | -
aspartate-semialdehyde dehydrogenase | L-Aspartate 4-semialdehyde + NADP+ + phosphate ⇌ 4-Phospho-L-aspartate + H+ + NADPH | cytosol | 1.2.1.11 | Vibrio_rotiferianus_DAT722__.RAST.CDS.2428 or Vibrio_rotiferianus_DAT722__.RAST.CDS.2216 | -
Choline sulfate sulfohydrolase | Choline sulfate + H2O → Choline + H+ + sulfate | cytosol | 3.1.6.6 | Vibrio_rotiferianus_DAT722__.RAST.CDS.4522 or Vibrio_rotiferianus_DAT722__.RAST.CDS.318 | -
choline dehydrogenase | Choline + NAD+ → betaine aldehyde + H+ + NADH | cytosol | 1.1.1.-, 1.1.1.1 | Vibrio_rotiferianus_DAT722__.RAST.CDS.3572 or Vibrio_rotiferianus_DAT722__.RAST.CDS.1461 | -
betaine-aldehyde dehydrogenase | betaine aldehyde + H2O + NAD+ → glycine betaine + 2 H+ + NADH | cytosol | 1.2.1.8 | Vibrio_rotiferianus_DAT722__.RAST.CDS.1460 | -
betaine-aldehyde dehydrogenase | betaine aldehyde + H2O + NADP+ → glycine betaine + 2 H+ + NADPH | cytosol | 1.2.1.8 | Vibrio_rotiferianus_DAT722__.RAST.CDS.1460 | -
homoserine dehydrogenase (NADH) | L-homoserine + NAD+ ⇌ L-Aspartate 4-semialdehyde + H+ + NADH | cytosol | 1.1.1.3 | Vibrio_rotiferianus_DAT722__.RAST.CDS.4963 or Vibrio_rotiferianus_DAT722__.RAST.CDS.4366 | -
homoserine dehydrogenase (NADPH) | L-homoserine + NADP+ ⇌ L-Aspartate 4-semialdehyde + H+ + NADPH | cytosol | 1.1.1.3 | Vibrio_rotiferianus_DAT722__.RAST.CDS.4963 or Vibrio_rotiferianus_DAT722__.RAST.CDS.4366 | -
homoserine kinase | ATP + L-homoserine → ADP + H+ + O-phosphonato-L-homoserine(2-) | cytosol | 2.7.1.39 | Vibrio_rotiferianus_DAT722__.RAST.CDS.4367 or Vibrio_rotiferianus_DAT722__.RAST.CDS.2890 | -
Threonine Synthase | H2O + O-phosphonato-L-homoserine(2-) → phosphate + L-threonine | cytosol | 4.2.3.1 | Vibrio_rotiferianus_DAT722__.RAST.CDS.4368 | -
Threonine aldolase | L-threonine → Acetaldehyde + Glycine | cytosol | - | Vibrio_rotiferianus_DAT722__.RAST.CDS.1236 | -
glycine-cleavage complex | Glycine + H+ + Lipoylprotein → S-Aminomethyldihydrolipoylprotein + CO2 | cytosol | 1.4.4.2 | Vibrio_rotiferianus_DAT722__.RAST.CDS.1129 | -
glycine cleavage complex | S-Aminomethyldihydrolipoylprotein + 5,6,7,8-Tetrahydrofolate → Dihydrolipolprotein + 5,10-Methylenetetrahydrofolate + Ammonium | cytosol | 2.1.2.10 | Vibrio_rotiferianus_DAT722__.RAST.CDS.1128 and Vibrio_rotiferianus_DAT722__.RAST.CDS.1125 | -
glycine-cleavage complex | Dihydrolipolprotein + NAD+ → H+ + Lipoylprotein + NADH | cytosol | 1.8.1.4 | Vibrio_rotiferianus_DAT722__.RAST.CDS.2160 or (Vibrio_rotiferianus_DAT722__.RAST.CDS.1129 and Vibrio_rotiferianus_DAT722__.RAST.CDS.1128) or (unknown gene and Vibrio_rotiferianus_DAT722__.RAST.CDS.1128 and unknown gene) | -
glycine C-acetyltransferase | Acetyl-CoA + Glycine ⇌ L-2-amino-3-oxobutanoic acid + CoA | cytosol | 2.3.1.29 | Vibrio_rotiferianus_DAT722__.RAST.CDS.1856 | -
L-threonine dehydrogenase | NAD+ + L-threonine → L-2-amino-3-oxobutanoic acid + H+ + NADH | cytosol | 1.1.1.103 | Vibrio_rotiferianus_DAT722__.RAST.CDS.1857 | -
L-Threonine Deaminase | L-threonine → 2-Oxobutanoate + Ammonium | cytosol | 4.3.1.19 | Vibrio_rotiferianus_DAT722__.RAST.CDS.4659 | -
3-Phospho-D-glycerateNAD+ 2-oxidoreductase | 3-Phospho-D-glycerate + NAD+ ⇌ 3-phosphonatooxypyruvate(3-) + H+ + NADH | cytosol | 1.1.1.95 | Vibrio_rotiferianus_DAT722__.RAST.CDS.4810 or Vibrio_rotiferianus_DAT722__.RAST.CDS.2014 | -
Phosphoserine Transaminase | 3-phosphonatooxypyruvate(3-) + L-glutamate → 2-Oxoglutarate + O-Phospho-L-serine | cytosol | 2.6.1.52 | Vibrio_rotiferianus_DAT722__.RAST.CDS.2711 | -
Phosphoserine Phosphatase (L-Serine) | H2O + O-Phospho-L-serine → phosphate + L-serine | cytosol | 3.1.3.3 | Vibrio_rotiferianus_DAT722__.RAST.CDS.121 or Vibrio_rotiferianus_DAT722__.RAST.CDS.403 or Vibrio_rotiferianus_DAT722__.RAST.CDS.2072 | -
glycine hydroxymethyltransferase | L-serine + 5,6,7,8-Tetrahydrofolate → Glycine + H2O + 5,10-Methylenetetrahydrofolate | cytosol | - | Vibrio_rotiferianus_DAT722__.RAST.CDS.1127 or Vibrio_rotiferianus_DAT722__.RAST.CDS.3991 | -
serine-pyruvate aminotransferase | Pyruvate + L-serine ⇌ L-alanine + 3-hydroxypyruvate | cytosol | 2.6.1.51 | Vibrio_rotiferianus_DAT722__.RAST.CDS.1962 and Vibrio_rotiferianus_DAT722__.RAST.CDS.1962 | -
glycerate dehydrogenase | H+ + 3-hydroxypyruvate + NADH ⇌ D-glycerate + NAD+ | cytosol | 1.1.1.29 | Vibrio_rotiferianus_DAT722__.RAST.CDS.1925 | -
Glycerate dehydrogenase (NADP) | H+ + 3-hydroxypyruvate + NADPH ⇌ D-glycerate + NADP+ | cytosol | 1.1.1.79, 1.1.1.81 | Vibrio_rotiferianus_DAT722__.RAST.CDS.1925 | -
d_Serine deaminase | D-serine → Ammonium + Pyruvate | cytosol | 4.3.1.18 | Vibrio_rotiferianus_DAT722__.RAST.CDS.2716 | -